Glycosphingolipid biosynthesis - ganglio series - Labrus mixtus (cuckoo wrasse)
KEGG pathway lmix00604
Organism: Labrus mixtus (cuckoo wrasse) (Eukaryotes > Animals > Fishes > other Teleostei)
Genes are placed on KEGG's reference pathway by orthology. The organism may not use every step.
Class: Metabolism > Glycan biosynthesis and metabolism

## Glycosphingolipid biosynthesis, ganglio series, LacCer => GT3 (module M00069, complete in this genome)
Step 1: Lactosylceramide => GM3. CMP-N-acetylneuraminate + Lactosylceramide <=> CMP + GM3 (R05937, EC 2.4.3.9). Catalysed by lactosylceramide alpha-2,3-sialyltransferase (sialyltransferase 9): st3gal5 (132982346).
Step 2: GM3 => GD3. CMP-N-acetylneuraminate + GM3 <=> CMP + GD3 (R05940, EC 2.4.3.8). Catalysed by alpha-N-acetylneuraminate alpha-2,8-sialyltransferase (sialyltransferase 8A): st8sia1 (132956740).
Step 3: GD3 => GT3. CMP-N-acetylneuraminate + GD3 <=> CMP + GT3 (R05947, EC 2.4.3.8). Catalysed by alpha-N-acetyl-neuraminate alpha-2,8-sialyltransferase (sialyltransferase 8E): st8sia5 (132992062); alpha-N-acetylneuraminate alpha-2,8-sialyltransferase (sialyltransferase 8A): st8sia1.

## Further reactions
- Lactosylceramide => GA2. UDP-N-acetyl-D-galactosamine + Lactosylceramide <=> UDP + GA2 (R05938, EC 2.4.1.92). Catalysed by (N-Acetylneuraminyl)-galactosylglucosylceramide N-acetylgalactosaminyltransferase: b4galnt1b (132977763), b4galnt1a (132989478).
- GA2 => Asialo-GM1. UDP-D-galactose + GA2 <=> UDP + Asialo-GM1 (R05956, EC 2.4.1.62). Catalysed by ganglioside galactosyltransferase: b3galt4 (132989379).
- Asialo-GM1 => GM1b. CMP-N-acetylneuraminate + Asialo-GM1 <=> CMP + GM1b (R05957, EC 2.4.3.2). Catalysed by beta-galactoside alpha-2,3-sialyltransferase (sialyltransferase 4A): 132991183; beta-galactoside alpha-2,3-sialyltransferase (sialyltransferase 4B): st3gal2 (132973465).
- GM1b => GD1c. CMP-N-acetylneuraminate + GM1b <=> CMP + GD1c (R05958). Catalysed by alpha-N-acetyl-neuraminate alpha-2,8-sialyltransferase (sialyltransferase 8E): st8sia5.
- GM1b => GD1a. CMP-N-acetylneuraminate + GM1b <=> CMP + GD1a (R05959, EC 2.4.3.7). Catalysed by N-acetylgalactosaminide alpha-2,6-sialyltransferase (sialyltransferase 7C): st6galnac3 (132979381); N-acetylgalactosaminide alpha-2,6-sialyltransferase (sialyltransferase 7D): st6galnac4 (132992135); N-acetylgalactosaminide alpha-2,6-sialyltransferase (sialyltransferase 7E): st6galnac5b (132960701), st6galnac5a (132979382); N-acetylgalactosaminide alpha-2,6-sialyltransferase (sialyltransferase 7F): st6galnac6 (132992327).
- GM3 => GM2. UDP-N-acetyl-D-galactosamine + GM3 <=> UDP + GM2 (R05939, EC 2.4.1.92). Catalysed by (N-Acetylneuraminyl)-galactosylglucosylceramide N-acetylgalactosaminyltransferase: b4galnt1b, b4galnt1a.
- GM2 => GM1. UDP-D-galactose + GM2 <=> UDP + GM1 (R05941, EC 2.4.1.62). Catalysed by ganglioside galactosyltransferase: b3galt4.
- GM1 => GD1a. CMP-N-acetylneuraminate + GM1 <=> CMP + GD1a (R05942, EC 2.4.3.2). Catalysed by beta-galactoside alpha-2,3-sialyltransferase (sialyltransferase 4A): 132991183; beta-galactoside alpha-2,3-sialyltransferase (sialyltransferase 4B): st3gal2.
- GD1a => GT1a. CMP-N-acetylneuraminate + GD1a <=> CMP + GT1a (R05943, EC 2.4.3.-). Catalysed by alpha-N-acetyl-neuraminate alpha-2,8-sialyltransferase (sialyltransferase 8E): st8sia5.
- GD1a => GT1aalpha. CMP-N-acetylneuraminate + GD1a <=> CMP + GT1aalpha (R05945). Catalysed by N-acetylgalactosaminide alpha-2,6-sialyltransferase (sialyltransferase 7F): st6galnac6.
- GM1 => GM2. GM1 + H2O <=> GM2 + D-Galactose (R06010, EC 3.2.1.23). Catalysed by beta-galactosidase: glb1 (132990472).
- GM2 => GM3. GM2 + H2O <=> GM3 + N-Acetyl-D-galactosamine (R06004, EC 3.2.1.52). Catalysed by hexosaminidase: hexa (132972531), hexb (132992564).
- GD3 => GD2. UDP-N-acetyl-D-galactosamine + GD3 <=> UDP + GD2 (R05946, EC 2.4.1.92). Catalysed by (N-Acetylneuraminyl)-galactosylglucosylceramide N-acetylgalactosaminyltransferase: b4galnt1b, b4galnt1a.
- GD2 => GD1b. UDP-D-galactose + GD2 <=> UDP + GD1b (R05948, EC 2.4.1.62). Catalysed by ganglioside galactosyltransferase: b3galt4.
- GD1b => GT1b. CMP-N-acetylneuraminate + GD1b <=> CMP + GT1b (R05949, EC 2.4.3.2). Catalysed by beta-galactoside alpha-2,3-sialyltransferase (sialyltransferase 4A): 132991183; beta-galactoside alpha-2,3-sialyltransferase (sialyltransferase 4B): st3gal2.
- GT1b => GQ1b. CMP-N-acetylneuraminate + GT1b <=> CMP + GQ1b (R05950, EC 2.4.99.-). Catalysed by alpha-N-acetyl-neuraminate alpha-2,8-sialyltransferase (sialyltransferase 8E): st8sia5.
- GT1b => GQ1balpha. CMP-N-acetylneuraminate + GT1b <=> CMP + GQ1balpha (R05951). Catalysed by N-acetylgalactosaminide alpha-2,6-sialyltransferase (sialyltransferase 7F): st6galnac6.
- GT3 => GT2. UDP-N-acetyl-D-galactosamine + GT3 <=> UDP + GT2 (R05952, EC 2.4.1.92). Catalysed by (N-Acetylneuraminyl)-galactosylglucosylceramide N-acetylgalactosaminyltransferase: b4galnt1b, b4galnt1a.
- GT2 => GT1c. UDP-D-galactose + GT2 <=> UDP + GT1c (R05953, EC 2.4.1.62). Catalysed by ganglioside galactosyltransferase: b3galt4.

## Other genes on the map
- slc33a1 (132980226): MFS transporter, PAT family, solute carrier family 33 (acetyl-CoA transportor), member 1 [K03372; EC 2.3.1.-]

## Modules complete in this genome
- Glycosphingolipid biosynthesis, ganglio series, LacCer => GT3 (M00069)
